# Nucleotide metabolism > purines > GMP biosynthesis > AMP deaminase activities

Organism: Elaeis guineensis
Source: MapMan bin assignment (PLAZA 5.0)

Nucleotide metabolism > purines > GMP biosynthesis > AMP deaminase activities > membrane-associated AMP deaminase (FAC1) (2):
- p5.00_sc00033_p0041
- p5.00_sc00121_p0024

Nucleotide metabolism > purines > GMP biosynthesis > AMP deaminase activities > N6-methylated-AMP deaminase (MAPDA/ADAL) (1):
- p5.00_sc00032_p0083

Identifier: 6.1.2.1
Parent bin: Nucleotide metabolism > purines > GMP biosynthesis
Child terms with annotated genes: Nucleotide metabolism > purines > GMP biosynthesis > AMP deaminase activities > membrane-associated AMP deaminase (FAC1) (2); Nucleotide metabolism > purines > GMP biosynthesis > AMP deaminase activities > N6-methylated-AMP deaminase (MAPDA/ADAL) (1)
